Biotin biosynthesis in Thermobifida fusca UPMC 901

Genome GCF_015034585.1 (Actinomycetota); 4 of 8 orthologous groups present.

- UbiE, Ubiquinone/menaquinone biosynthesis C-methylase UbiE/MenG (COG2226): IM867_RS00500 (WP_107491010.1, 251 aa), IM867_RS00790 (WP_011292943.1, 233 aa), IM867_RS01705 (WP_011293120.1, 236 aa), IM867_RS03975 (WP_061783856.1, 241 aa), IM867_RS05020 (WP_011290597.1, 276 aa), IM867_RS07090 (WP_016188237.1, 285 aa), IM867_RS07215 (WP_011291019.1, 243 aa), IM867_RS08015 (WP_016188315.1, 212 aa), IM867_RS13110 (WP_193587226.1, 222 aa)
- CypX, Cytochrome P450 (COG2124; EC 1.14.14.46): IM867_RS02320 (WP_016189313.1, 409 aa), IM867_RS02325 (WP_193587435.1, 414 aa), IM867_RS03200 (WP_193587464.1, 452 aa), IM867_RS03205 (WP_193587465.1, 367 aa), IM867_RS10530 (WP_016188547.1, 392 aa), IM867_RS10670 (WP_016188562.1, 396 aa), IM867_RS10765 (WP_016188572.1, 416 aa), IM867_RS11760 (WP_011291909.1, 403 aa), IM867_RS13090 (WP_193587225.1, 454 aa), IM867_RS13095 (WP_016188808.1, 372 aa)
- BioA, Adenosylmethionine-8-amino-7-oxononanoate aminotransferase (COG0161; EC 2.6.1.62): IM867_RS05305 (WP_011290653.1, 431 aa), IM867_RS05670 (WP_016188098.1, 439 aa)
- BirA2, Biotin-protein ligase (COG0340; EC 6.3.4.15): IM867_RS00955 (WP_016189199.1, 279 aa)
Not found in this genome: BioW (COG1424), BioF (COG0156), BioD (COG0132), BioB (COG0502)
